Acetyl-CoA biosynthesis in Pseudoramibacter alactolyticus ATCC 23263

Class: Metabolic intermediate biosynthesis. Proteins placed by automatic annotation (unreviewed entries).

Sub-pathway: acetyl-CoA from acetate
Step 1 of 2: acetate kinase (EC 2.7.2.1). Genes: ackA (HMP0721_0462, E6MEM9)
  acetate + ATP = acetyl phosphate + ADP [RHEA:11352]
